Glycerolipid metabolism - Brevundimonas nasdae
KEGG pathway bnd00561
Organism: Brevundimonas nasdae (Prokaryotes > Bacteria > Alphaproteobacteria > Brevundimonas)
The steps and any description are KEGG's general ones. This genome's genes are matched to them by orthology.
Class: Metabolism > Lipid metabolism

## Reactions
- 1-Acyl-sn-glycerol 3-phosphate => Phosphatidate. Phosphatidate + CoA <=> 1-Acyl-sn-glycerol 3-phosphate + Acyl-CoA (R02241, EC 2.3.1.51). Catalysed by 1-acyl-sn-glycerol-3-phosphate acyltransferase: KWG56_03900, KWG56_13205.
- UDP-glucose => UDP-6-sulfoquinovose. UDP-glucose + Sulfite <=> UDP-6-sulfoquinovose + H2O (R05775, EC 3.13.1.1). Catalysed by UDP-sulfoquinovose synthase: KWG56_17455.
- Glycerol => sn-Glycerol 3-phosphate. ATP + Glycerol <=> ADP + sn-Glycerol 3-phosphate (R00847, EC 2.7.1.30). Catalysed by glycerol kinase: glpK (KWG56_14910).
- Acyl phosphate + sn-Glycerol 3-phosphate => 1-Acyl-sn-glycerol 3-phosphate. Acyl phosphate + sn-Glycerol 3-phosphate <=> 1-Acyl-sn-glycerol 3-phosphate + Orthophosphate (R12241, EC 2.3.1.275). Catalysed by acyl phosphate:glycerol-3-phosphate acyltransferase: plsY (KWG56_02990).
- Digalactosyl-diacylglycerol => 1,2-Diacyl-3-beta-D-galactosyl-sn-glycerol. Digalactosyl-diacylglycerol + H2O <=> 1,2-Diacyl-3-beta-D-galactosyl-sn-glycerol + D-Galactose (R04470, EC 3.2.1.22). Catalysed by alpha-galactosidase: KWG56_01120.
- 1,2-Diacyl-sn-glycerol => 1,2-Diacyl-3-alpha-D-glucosyl-sn-glycerol. UDP-glucose + 1,2-Diacyl-sn-glycerol <=> UDP + 1,2-Diacyl-3-alpha-D-glucosyl-sn-glycerol (R10850, EC 2.4.1.337). Catalysed by 1,2-diacylglycerol 3-alpha-glucosyltransferase/glucuronosyltransferase: KWG56_12980.
- D-Glyceraldehyde <=> D-Glycerate. D-Glyceraldehyde + NAD+ + H2O <=> D-Glycerate + NADH + H+ (R01752, EC 1.2.1.3). Catalysed by aldehyde dehydrogenase (NAD+): KWG56_02530.
- D-Glycerate => 3-Phospho-D-glycerate. ATP + D-Glycerate <=> ADP + 3-Phospho-D-glycerate (R01514, EC 2.7.1.31). Catalysed by D-glycerate 3-kinase: KWG56_16125.
- Glycerol <=> D-Glyceraldehyde. Glycerol + NADP+ <=> D-Glyceraldehyde + NADPH + H+ (R01041, EC 1.1.1.2). Catalysed by alcohol dehydrogenase (NADP+): KWG56_11385.
- Acyl-[acyl-carrier protein] => Acyl phosphate. Acyl-[acyl-carrier protein] + Orthophosphate <=> Acyl phosphate + Acyl-carrier protein (R12240, EC 2.3.1.274). Catalysed by phosphate acyltransferase: plsX (KWG56_05165).
